AMP biosynthesis via de novo pathway in Demequina mangrovi

Class: Purine metabolism. Proteins placed by automatic annotation (unreviewed entries).

Sub-pathway: AMP from IMP
Step 1 of 2: adenylosuccinate synthase (EC 6.3.4.4). Genes: purA (SAMN05421637_2401, A0A1H7AH32)
  IMP + L-aspartate + GTP = N(6)-(1,2-dicarboxyethyl)-AMP + GDP + phosphate + 2 H(+) [RHEA:15753]
